Nitrate reduction (assimilation) in Larkinella terrae

Class: Nitrogen metabolism. Proteins placed by automatic annotation (unreviewed entries).

Other members. Genes: nirB (GJJ30_17690, A0A7K0EMT7)
